# Butanoate metabolism - Bartonella alsatica
KEGG pathway bals00650
Organism: Bartonella alsatica (Prokaryotes > Bacteria > Alphaproteobacteria > Bartonella)
Projected from a reference pathway through KEGG orthologs, so not all of it need apply to this organism.
Class: Metabolism > Carbohydrate metabolism

Reactions:
Succinate <=> Fumarate. Quinone + Succinate <=> Hydroquinone + Fumarate (R02164, EC 1.3.5.1). Catalysed by succinate dehydrogenase flavoprotein subunit: HWV54_03525; succinate dehydrogenase iron-sulfur subunit: HWV54_03520; succinate dehydrogenase cytochrome b subunit: sdhC (HWV54_03535); succinate dehydrogenase membrane anchor subunit: sdhD (HWV54_03530).
Pyruvate => (S)-2-Acetolactate. (S)-2-Acetolactate + CO2 <=> 2 Pyruvate (R00226, EC 2.2.1.6). Catalysed by acetolactate synthase I/II/III large subunit: HWV54_01275.
